One subsystem of AGORA2 Gabonia massiliensis DSM 100571, a genome-scale metabolic model of Gabonia massiliensis DSM 100571, version 2.01: 3 reactions and 4 genes.
Reactions are grouped by the subsystem they have in other AGORA2 strains.

1. Glyoxylate Oxidase
   glyoxylate + H2O + NAD+ => 2 H+ + NADH + oxalate(2-)  (cytoplasm)
   Genes: BN2628_RS16385

2. lacaldehyde reductase (S-propane-1,2-diol forming), EC 1.1.1.77
   H+ + (S)-lactaldehyde + NADH <=> (S)-propane-1,2-diol + NAD+  (cytoplasm)
   Genes: BN2628_RS07820

3. Phosphoglycolate Phosphatase, EC 3.1.3.18
   2-phosphonatoglycolate(3-) + H2O => glycolate + phosphate  (cytoplasm)
   Genes: BN2628_RS14155 or BN2628_RS00660

Genes: BN2628_RS16385, BN2628_RS07820, BN2628_RS14155, BN2628_RS00660

Subsystem: Glyoxylate and dicarboxylate metabolism